One subsystem of EMBL GEMs Mycobacterium thermoresistibile ATCC 19527, a genome-scale metabolic model of Mycobacterium thermoresistibile ATCC 19527: 10 reactions and 10 genes.
The model file names no subsystems; reactions are grouped by the subsystem or pathway that their identifiers have in BiGG, VMH, KEGG or MetaCyc, so a group may be only a fragment of its pathway.

1. Sedoheptulose 1,7-bisphosphate D-glyceraldehyde-3-phosphate-lyase, EC 4.1.2.13
   Sedoheptulose 1,7-bisphosphate <=> Dihydroxyacetone phosphate + D-Erythrose 4-phosphate  (cytosol)
   Genes: WP_040546039.1

2. Transaldolase, EC 2.2.1.2
   Glyceraldehyde 3-phosphate + Sedoheptulose 7-phosphate <=> D-Erythrose 4-phosphate + D-Fructose 6-phosphate  (cytosol)
   Genes: WP_003923639.1

3. Transketolase, EC 2.2.1.1
   D-Erythrose 4-phosphate + D-Xylulose 5-phosphate <=> D-Fructose 6-phosphate + Glyceraldehyde 3-phosphate  (cytosol)
   Genes: WP_003923638.1

4. Transketolase, EC 2.2.1.1
   Alpha-D-Ribose 5-phosphate + D-Xylulose 5-phosphate <=> Glyceraldehyde 3-phosphate + Sedoheptulose 7-phosphate  (cytosol)
   Genes: WP_003923638.1

5. Glucose 6-phosphate dehydrogenase, EC 1.1.1.49
   D-Glucose 6-phosphate + NADP+ <=> 6-phospho-D-glucono-1,5-lactone + H+ + NADPH  (cytosol)
   Genes: WP_003923640.1

6. 6-phosphogluconolactonase, EC 3.1.1.31
   6-phospho-D-glucono-1,5-lactone + H2O => 6-Phospho-D-gluconate + H+  (cytosol)
   Genes: WP_003923642.1

7. Phosphogluconate dehydrogenase, EC 1.1.1.44
   6-Phospho-D-gluconate + NADP+ => CO2 + NADPH + D-Ribulose 5-phosphate  (cytosol)
   Genes: WP_003925640.1 or WP_003927484.1 or WP_003928062.1

8. Ribulose 5-phosphate 3-epimerase, EC 5.1.3.1
   D-Ribulose 5-phosphate <=> D-Xylulose 5-phosphate  (cytosol)
   Genes: WP_003925433.1

9. Ribose-5-phosphate isomerase, EC 5.3.1.6
   Alpha-D-Ribose 5-phosphate <=> D-Ribulose 5-phosphate  (cytosol)
   Genes: WP_003926934.1

10. Glucose 6 phosphate isomerase, EC 5.3.1.9
   D-Glucose 6-phosphate <=> Beta D glucose 6 phosphate  (cytosol)

Genes: WP_040546039.1, WP_003923640.1, WP_003925640.1, WP_003927484.1, WP_003928062.1, WP_003923642.1, WP_003925433.1, WP_003926934.1, WP_003923639.1, WP_003923638.1

Subsystem: Pentose phosphate pathway